Biotin biosynthesis in Coniophora puteana RWD-64-598 SS2

Class: Cofactor biosynthesis. Proteins placed by automatic annotation (unreviewed entries).

Other members. Genes: CONPUDRAFT_100025 (A0A5M3MYI0), CONPUDRAFT_86403 (A0A5M3N6D7)
